A KEGG organism pathway
Organism: Staphylococcus nepalensis (Prokaryotes > Bacteria > Bacilli > Staphylococcus)
The steps and any description are KEGG's general ones. This genome's genes are matched to them by orthology.

Reaction sequence 1:
(1) L-Ornithine <=> D-Ornithine (R00672, EC 5.1.1.12). Catalysed by ornithine racemase: BJD96_03865.
(2) D-Ornithine + Citrate => N5-Citryl-D-ornithine. D-Ornithine + Citrate + ATP <=> N5-Citryl-D-ornithine + AMP + Diphosphate (R12353, EC 6.3.2.58). Catalysed by D-ornithine---citrate ligase: BJD96_03850.
(3) N5-Citryl-D-ornithine + Citrate => Staphyloferrin A. N5-Citryl-D-ornithine + Citrate + ATP <=> Staphyloferrin A + AMP + Diphosphate (R12354, EC 6.3.2.57). Catalysed by staphyloferrin A synthase: BJD96_03860.

Name of this pathway: Biosynthesis of various siderophores - Staphylococcus nepalensis
KEGG pathway snl00975
Class: Metabolism > Biosynthesis of other secondary metabolites

Modules complete in this genome:
- Staphyloferrin A biosynthesis, L-ornithine => staphyloferrin A (M00876)
